# Protein modification > lipidation > glycophosphatidylinositol (GPI) anchor addition > GPI transamidase complex > component PIG-S

Organism: Oropetium thomaeum
Source: MapMan bin assignment (PLAZA 5.0)

Genes assigned to this bin (1):
- Ot_Chr3_g13140

Identifier: 18.3.4.2.2
Parent bin: Protein modification > lipidation > glycophosphatidylinositol (GPI) anchor addition > GPI transamidase complex
